EMBL GEMs Lutibacter maritimus DSM 24450: Central Metabolism
Organism: Lutibacter maritimus DSM 24450
7 reactions and 9 genes.
The model file names no subsystems; reactions are grouped by the subsystem or pathway that their identifiers have in BiGG, VMH, KEGG or MetaCyc, so a group may be only a fragment of its pathway.

- FAD + Glycerol 3-phosphate → Dihydroxyacetone phosphate + FADH2 in the cytosol. Glycerol-3-phosphate dehydrogenase (FAD) (EC 1.1.99.5), encoded by WP_090226010.1.
- H+ + NADPH + Succinic semialdehyde ⇌ Gamma-hydroxybutyrate + NADP+ in the cytosol. Gamma-hydroxybutyrate dehydrogenase (NADPH) (EC 1.1.1.-, 1.1.1.), encoded by WP_090223544.1.
- Myo-Inositol + NAD+ → H+ + NADH + 2-Inosose in the cytosol. Inositol 2-dehydrogenase (EC 1.1.1.18), encoded by WP_090224424.1.
- Acetoacetate + Succinyl-CoA → Acetoacetyl-CoA + Succinate in the cytosol. 3-oxoacid CoA-transferase (Succinyl-CoA: acetoacetate) (EC 2.8.3.5), encoded by WP_090227659.1.
- Menaquinone 8 [cytosol] + Succinate [cytosol] + 2 H+ [periplasm] → Fumarate [cytosol] + 2 H+ [cytosol] + Menaquinol 8 [cytosol]. Fumarate reductase / succinate dehydrogenase (irreversible) (periplasmic, membrane potential dissipating), encoded by WP_090223998.1 and WP_090224000.1 and WP_090224002.1.
- CoA + Pyruvate + Ferredoxin (oxidized form 4:2) → Acetyl-CoA + CO2 + H+ + Ferredoxin (reduced form 4:2) in the cytosol. Pyruvate synthase, encoded by WP_090221713.1.
- ATP + Phosphate + Pyruvate → AMP + H+ + Phosphoenolpyruvate + Diphosphate in the cytosol. Pyruvate,phosphate dikinase. (EC 2.7.9.1), encoded by WP_090222415.1.

Genes: WP_090223998.1, WP_090224000.1, WP_090224002.1, WP_090226010.1, WP_090223544.1, WP_090224424.1, WP_090227659.1, WP_090221713.1, WP_090222415.1